Aeromonas_bestiarum_S19_bc19_testmultiplegenomes (TheMEMOLab/SalmonMicrobialGenomeAtlas_SMGA): Thiamine metabolism
Organism: Aeromonas bestiarum
7 reactions and 4 genes.

1. 4-amino-2-methyl-5-phosphomethylpyrimidine synthetase (AMPMS2)
   5-amino-1-(5-phospho-D-ribosyl)imidazole + H2O + NAD+ → 4-Amino-2-methyl-5-phosphomethylpyrimidine + 2 Formate + 3 H+ + NADH  (cytosol)
   Genes: Aeromonas_bestiarum_S19_bc19__testmultiplegenomes.RAST.CDS.2098

2. phosphomethylpyrimidine kinase (PMPK), EC 2.7.4.7
   4-Amino-2-methyl-5-phosphomethylpyrimidine + ATP → 2-Methyl-4-amino-5-hydroxymethylpyrimidine diphosphate + ADP  (cytosol)
   Genes: Aeromonas_bestiarum_S19_bc19__testmultiplegenomes.RAST.CDS.2099

3. thiamine-phosphate diphosphorylase (TMPPP), EC 2.5.1.3
   2-Methyl-4-amino-5-hydroxymethylpyrimidine diphosphate + 4-Methyl-5-(2-phosphoethyl)-thiazole + H+ → Diphosphate + Thiamin monophosphate  (cytosol)
   Genes: Aeromonas_bestiarum_S19_bc19__testmultiplegenomes.RAST.CDS.2099

4. thiamine-phosphate kinase (TMPK), EC 2.7.4.16
   ATP + Thiamin monophosphate → ADP + Thiamine diphosphate  (cytosol)
   Genes: Aeromonas_bestiarum_S19_bc19__testmultiplegenomes.RAST.CDS.2728

5. 4-amino-2-methyl-5-phosphomethylpyrimidine synthetase (AMPMS3)
   5-amino-1-(5-phospho-D-ribosyl)imidazole + S-Adenosyl-L-methionine → 4-Amino-2-methyl-5-phosphomethylpyrimidine + carbon monoxide + 5-Deoxyadenosine + Formate + 2 H+ + L-methionine  (cytosol)
   Genes: Aeromonas_bestiarum_S19_bc19__testmultiplegenomes.RAST.CDS.2098

6. hydroxymethylpyrimidine kinase (ATP) (HMPK1), EC 2.7.1.49
   4-Amino-5-hydroxymethyl-2-methylpyrimidine + ATP → 4-Amino-2-methyl-5-phosphomethylpyrimidine + ADP + H+  (cytosol)
   Genes: Aeromonas_bestiarum_S19_bc19__testmultiplegenomes.RAST.CDS.2099

7. thiamine kinase (TMK), EC 2.7.1.89
   ATP + Thiamin → ADP + H+ + Thiamin monophosphate  (cytosol)
   Genes: Aeromonas_bestiarum_S19_bc19__testmultiplegenomes.RAST.CDS.4456

Genes: Aeromonas_bestiarum_S19_bc19__testmultiplegenomes.RAST.CDS.2098, Aeromonas_bestiarum_S19_bc19__testmultiplegenomes.RAST.CDS.2099, Aeromonas_bestiarum_S19_bc19__testmultiplegenomes.RAST.CDS.4456, Aeromonas_bestiarum_S19_bc19__testmultiplegenomes.RAST.CDS.2728